# Protein homeostasis > ubiquitin-proteasome system > membrane-associated protein degradation > ER-associated protein degradation (ERAD) > delivery to proteasome > ubiquitin shuttling factor (DDI1)

Organism: Micromonas commoda
Source: MapMan bin assignment (PLAZA 5.0)

Genes assigned to this bin (1):
- MCO11G772

Identifier: 19.2.4.2.4.2
Parent bin: Protein homeostasis > ubiquitin-proteasome system > membrane-associated protein degradation > ER-associated protein degradation (ERAD) > delivery to proteasome
